AGORA2 Eggerthella sinensis DSM 16107: Glutamate metabolism
Organism: Eggerthella sinensis DSM 16107
6 reactions and 6 genes.

- D-Glutamate <-> L-glutamate in the cytosol. glutamate racemase (EC 5.1.1.3), encoded by murI [C1876_RS04025].
- ATP + L-glutamate + Ammonium -> ADP + L-glutamine + H+ + phosphate in the cytosol. Glutamine Synthetase (EC 6.3.1.2), encoded by C1876_RS00755 or C1876_RS04305.
- 2 L-glutamate + NADP+ <-> 2-Oxoglutarate + L-glutamine + H+ + NADPH in the cytosol. L-Glutamate:NADP+ oxidoreductase (transaminating) (EC 1.4.1.13), encoded by unknown gene and gltA [C1876_RS08840].
- L-glutamate + H2O + NADP+ <-> 2-Oxoglutarate + H+ + NADPH + Ammonium in the cytosol. glutamate dehydrogenase (NADP) (EC 1.4.1.4), encoded by gdhA [C1876_RS13895].
- L-glutamate + H+ -> 4-Aminobutanoate + CO2 in the cytosol. Glutamate Decarboxylase (EC 4.1.1.15), encoded by gad [C1876_RS07020].
- 1-Pyrroline-5-carboxylate + 2 H2O + NAD+ -> L-glutamate + H+ + NADH in the cytosol. 1-pyrroline-5-carboxylate dehydrogenase (EC 1.5.1.12), no gene assigned.

Genes: C1876_RS00755, C1876_RS04305, gad, gdhA, gltA, murI